Organism: Kocuria palustris PEL. Proteins placed by automatic annotation (unreviewed entries).

Sub-pathway: 5-aminolevulinate from L-glutamyl-tRNA(Glu)
Step 1 of 2: glutamyl-tRNA reductase (EC 1.2.1.70). Genes: hemA (C884_01671, M2X8T2)
  (S)-4-amino-5-oxopentanoate + tRNA(Glu) + NADP(+) = L-glutamyl-tRNA(Glu) + NADPH + H(+) [RHEA:12344]
Step 2 of 2: glutamate-1-semialdehyde 2,1-aminomutase (EC 5.4.3.8). Genes: hemL (C884_01697, M2XRU9)
  (S)-4-amino-5-oxopentanoate = 5-aminolevulinate [RHEA:14265]

Sub-pathway: coproporphyrinogen-III from 5-aminolevulinate
Step 1 of 4: porphobilinogen synthase (EC 4.2.1.24). Genes: C884_01696 (M2WAP5)
  2 5-aminolevulinate = porphobilinogen + 2 H2O + H(+) [RHEA:24064]
Step 3 of 4: uroporphyrinogen-III synthase (EC 4.2.1.75). Genes: C884_01695 (M2X8S7)
  hydroxymethylbilane = uroporphyrinogen III + H2O [RHEA:18965]
Step 4 of 4: uroporphyrinogen decarboxylase (EC 4.1.1.37). Genes: hemE (C884_01690, M2X8S1)
  uroporphyrinogen III + 4 H(+) = coproporphyrinogen III + 4 CO2 [RHEA:19865]

Pathway: protoporphyrin-IX biosynthesis (porphyrin-containing compound metabolism) in Kocuria palustris PEL.
